# Amino acid metabolism > biosynthesis > aspartate family > aspartate-derived amino acids > isoleucine

Organism: Sequoiadendron giganteum
Source: MapMan bin assignment (PLAZA 5.0)

Amino acid metabolism > biosynthesis > aspartate family > aspartate-derived amino acids > isoleucine > methionine gamma-lyase (1):
SEGI_17386

Amino acid metabolism > biosynthesis > aspartate family > aspartate-derived amino acids > isoleucine > acetolactate synthase complex (3):
SEGI_10085, SEGI_17803, SEGI_24799

Amino acid metabolism > biosynthesis > aspartate family > aspartate-derived amino acids > isoleucine > ketol-acid reductoisomerase (1):
SEGI_00669

Amino acid metabolism > biosynthesis > aspartate family > aspartate-derived amino acids > isoleucine > dihydroxy-acid dehydratase (1):
SEGI_04002

Amino acid metabolism > biosynthesis > aspartate family > aspartate-derived amino acids > isoleucine > valine/leucine/isoleucine aminotransferase (2):
SEGI_04997 SEGI_30716

Identifier: 4.1.2.2.8
Parent bin: Amino acid metabolism > biosynthesis > aspartate family > aspartate-derived amino acids
Child terms with annotated genes: Amino acid metabolism > biosynthesis > aspartate family > aspartate-derived amino acids > isoleucine > methionine gamma-lyase (1); Amino acid metabolism > biosynthesis > aspartate family > aspartate-derived amino acids > isoleucine > acetolactate synthase complex (3); Amino acid metabolism > biosynthesis > aspartate family > aspartate-derived amino acids > isoleucine > ketol-acid reductoisomerase (1); Amino acid metabolism > biosynthesis > aspartate family > aspartate-derived amino acids > isoleucine > dihydroxy-acid dehydratase (1); Amino acid metabolism > biosynthesis > aspartate family > aspartate-derived amino acids > isoleucine > valine/leucine/isoleucine aminotransferase (2)
